Arginine biosynthesis in Alcanivorax borkumensis SK2

Genome GCF_000009365.1 (Gammaproteobacteria); 12 of 12 orthologous groups present.

- ArgA, N-acetylglutamate synthase (COG1246; EC 2.3.1.1): ABO_RS11835 (WP_011589580.1, 442 aa)
- ArgJ, Glutamate N-acetyltransferase (ornithine transacetylase) (COG1364; EC 2.3.1.1;EC 2.3.1.35): ABO_RS03140 (WP_011587893.1, 407 aa)
- ArgB, N-acetylglutamate kinase (COG0548; EC 2.7.2.8): ABO_RS01055 (WP_011587507.1, 299 aa), ABO_RS11835 (WP_011589580.1, 442 aa)
- ArgC, N-acetyl-gamma-glutamylphosphate reductase (COG0002; EC 1.2.1.38): ABO_RS01830 (WP_011587654.1, 356 aa)
- ArgD, Acetylornithine aminotransferase (COG0160; EC 2.6.1.11): ABO_RS02645 (WP_011587795.1, 415 aa), ABO_RS11050 (WP_035458840.1, 434 aa)
- ArgD, Acetylornithine aminotransferase (COG4992; EC 2.6.1.11;EC 2.6.1.17): ABO_RS03715 (WP_035460978.1, 393 aa)
- ArgE, Acetylornithine deacetylase (COG0624; EC 3.5.1.16): ABO_RS03460 (WP_011587954.1, 444 aa), ABO_RS05880 (WP_011588420.1, 377 aa)
- CarA, Carbamoylphosphate synthase small subunit (COG0505; EC 6.3.5.5): ABO_RS01610 (WP_011587613.1, 374 aa)
- CarB, Carbamoylphosphate synthase large subunit (COG0458; EC 6.3.5.5): ABO_RS01615 (WP_011587614.1, 1072 aa)
- ArgF, Ornithine carbamoyltransferase (COG0078; EC 2.1.3.3): ABO_RS03710 (WP_011588003.1, 302 aa)
- ArgG, Argininosuccinate synthase (COG0137; EC 6.3.4.5): ABO_RS03745 (WP_011588009.1, 407 aa)
- ArgH, Argininosuccinate lyase (COG0165; EC 4.3.2.1): ABO_RS11925 (WP_011589599.1, 464 aa)
